Organism: Carpinus fangiana
Source: MapMan bin assignment (PLAZA 5.0)

Sugar efflux transporter (12):
Cfa019509, Cfa016366, Cfa018380, Cfa006644, Cfa019099, Cfa018745, Cfa006023, Cfa011967, Cfa018744, Cfa006643, Cfa018377, Cfa009407

Protein (5):
Cfa002086 Cfa004298 Cfa010448 Cfa016413 Cfa016505

Protein (1):
Cfa005248

MapMan bin: Solute transport > carrier-mediated transport > TOC superfamily
Identifier: 24.2.6
Parent bin: Solute transport > carrier-mediated transport
Child terms with annotated genes: Solute transport > carrier-mediated transport > TOC superfamily > sugar efflux transporter (SWEET) (12); Solute transport > carrier-mediated transport > TOC superfamily > transport protein (TSUP) (5); Solute transport > carrier-mediated transport > TOC superfamily > transport protein (NiCoT) (1)
